# HGFAC
Organism: Macaca mulatta

Receptors in cell-cell communication lists:
1. LRP1: listed by ConnectomeDB2025; inferred from the human pair; PMID 36028175